Long day regulated expression of florigens

Organism: Prunus persica
Source: Plant Reactome R-PPE-8934036; GO: inflorescence development (GO:0010229)

Inferred computationally, by protein orthology, from the curated rice pathway; names of forms and residue numbers follow that pathway's proteins.

Part of: Inflorescence development

Steps (the source gives no order; links and order are inferred where one step's product is used by another):

1. Expression of PhyB under long day photoperiod
Outputs: LOC18788475
Compartment: nucleoplasm
Activators (+): Long day Photoperiod
Next: step 2, step 4

2. Expression of Hd1 under long day photoperiod
Outputs: LOC18784418
Compartment: nucleoplasm
Inhibited by: LOC18788475 | HDR1:OSK4 | Homologues of COP1 | Hd1:Ghd7
Where:
  HDR1:OSK4 = complex of Ghost homologue of HDR1, LOC18781882
  Homologues of COP1 = any of LOC18778124, LOC18778296
  Hd1:Ghd7 = complex of Ghost homologue of Ghd7, LOC18784418
Next: step 3

3. Formation of OsHAPL1:DTH8:Hd1 regulatory complex
Equation: LOC18772244 + LOC18784418 + LOC18786464 -> OsHAPL1:DTH8:Hd1
Compartment: nucleoplasm
Where:
  OsHAPL1:DTH8:Hd1 = complex of LOC18772244, LOC18784418, LOC18786464

4. Expression of COL13
Outputs: LOC18766742
Compartment: nucleoplasm
Activators (+): LOC18788475

5. Expression of IDS1
Outputs: LOC18773658
Compartment: nucleoplasm
Inhibited by: Homologues of HDT701
Where:
  Homologues of HDT701 = any of LOC18771722, LOC18773732

Genes (11): LOC18766742, LOC18771722, LOC18772244, LOC18773658, LOC18773732, LOC18778124, LOC18778296, LOC18781882, LOC18784418, LOC18786464, LOC18788475